Organism: Pelotomaculum propionicicum. Proteins placed by automatic annotation (unreviewed entries).

Member: beta-ketoacyl-[acyl-carrier-protein] synthase III (EC 2.3.1.180); branched-chain beta-ketoacyl-[acyl-carrier-protein] synthase (EC 2.3.1.300). Genes: fabH (Pmgp_01238, A0A4Y7RTR8)
  malonyl-[ACP] + acetyl-CoA + H(+) = 3-oxobutanoyl-[ACP] + CO2 + CoA [RHEA:12080]
  2-methylpropanoyl-CoA + malonyl-[ACP] + H(+) = 4-methyl-3-oxopentanoyl-[ACP] + CO2 + CoA [RHEA:42268]
  3-methylbutanoyl-CoA + malonyl-[ACP] + H(+) = 5-methyl-3-oxohexanoyl-[ACP] + CO2 + CoA [RHEA:42272]
  (2S)-2-methylbutanoyl-CoA + malonyl-[ACP] + H(+) = (4S)-4-methyl-3-oxohexanoyl-[ACP] + CO2 + CoA [RHEA:42276]
Member: 3-oxoacyl-[acyl-carrier-protein] reductase (EC 1.1.1.100). Genes: fabG (Pmgp_01235, A0A4Y7RTM7)
  a (3R)-hydroxyacyl-[ACP] + NADP(+) = a 3-oxoacyl-[ACP] + NADPH + H(+) [RHEA:17397]
Member: beta-ketoacyl-[acyl-carrier-protein] synthase I (EC 2.3.1.41); beta-ketoacyl-[acyl-carrier-protein] synthase II (EC 2.3.1.179). Genes: fabF (Pmgp_01233, A0A4Y7RUY2)
  a fatty acyl-[ACP] + malonyl-[ACP] + H(+) = a 3-oxoacyl-[ACP] + holo-[ACP] + CO2 [RHEA:22836]
  (9Z)-hexadecenoyl-[ACP] + malonyl-[ACP] + H(+) = 3-oxo-(11Z)-octadecenoyl-[ACP] + holo-[ACP] + CO2 [RHEA:55040]
Other members. Genes: cfiA (Pmgp_03536, A0A4Y7RIV6), acpP (Pmgp_01234, A0A4Y7RSV3)

Pathway: fatty acid biosynthesis (lipid metabolism) in Pelotomaculum propionicicum.
